Histidine metabolism in Stenotrophomonas koreensis DSM 17805
Subsystem of EMBL GEMs Stenotrophomonas koreensis DSM 17805, a genome-scale metabolic model of Stenotrophomonas koreensis DSM 17805. It holds 14 reactions and 12 genes.
The model file names no subsystems; reactions are grouped by the subsystem or pathway that their identifiers have in BiGG, VMH, KEGG or MetaCyc, so a group may be only a fragment of its pathway.

1. Allantoate amidinohydrolase  reversible, EC 3.5.3.4
   Allantoate + H2O ⇌ (-)-Ureidoglycolate + Urea  (cytosol)

2. Phosphoribosylpyrophosphate synthetase, EC 2.7.6.1
   ATP + Alpha-D-Ribose 5-phosphate ⇌ AMP + H+ + 5-Phospho-alpha-D-ribose 1-diphosphate  (cytosol)
   Genes: WP_057665485.1 or WP_057667366.1

3. ATP phosphoribosyltransferase, EC 2.4.2.17
   ATP + 5-Phospho-alpha-D-ribose 1-diphosphate → Diphosphate + 1-(5-Phosphoribosyl)-ATP  (cytosol)
   Genes: WP_057664254.1

4. Phosphoribosyl-ATP pyrophosphatase, EC 3.6.1.31
   H2O + 1-(5-Phosphoribosyl)-ATP → H+ + Diphosphate + 1-(5-Phosphoribosyl)-AMP  (cytosol)
   Genes: WP_057664491.1

5. Phosphoribosyl-AMP cyclohydrolase, EC 3.5.4.19
   H2O + 1-(5-Phosphoribosyl)-AMP → 1-(5-Phosphoribosyl)-5-[(5-phosphoribosylamino)methylideneamino]imidazole-4-carboxamide  (cytosol)
   Genes: WP_057664491.1

6. 1-(5-phosphoribosyl)-5-[(5-phosphoribosylamino)methylideneamino)imidazole-4-carboxamide isomerase, EC 5.3.1.16
   1-(5-Phosphoribosyl)-5-[(5-phosphoribosylamino)methylideneamino]imidazole-4-carboxamide ⇌ 5-[(5-phospho-1-deoxyribulos-1-ylamino)methylideneamino]-1-(5-phosphoribosyl)imidazole-4-carboxamide  (cytosol)
   Genes: WP_057664267.1

7. Imidazole-glycerol-3-phosphate synthase, EC 4.1.3.-
   L-Glutamine + 5-[(5-phospho-1-deoxyribulos-1-ylamino)methylideneamino]-1-(5-phosphoribosyl)imidazole-4-carboxamide → 5-Amino-1-(5-Phospho-D-ribosyl)imidazole-4-carboxamide + D-erythro-1-(Imidazol-4-yl)glycerol 3-phosphate + L-Glutamate + H+  (cytosol)
   Genes: WP_057664270.1 and WP_057664489.1

8. Imidazoleglycerol-phosphate dehydratase, EC 4.2.1.19
   D-erythro-1-(Imidazol-4-yl)glycerol 3-phosphate → H2O + 3-(Imidazol-4-yl)-2-oxopropyl phosphate  (cytosol)
   Genes: WP_057664264.1

9. Histidinol-phosphate transaminase, EC 2.6.1.9
   L-Glutamate + 3-(Imidazol-4-yl)-2-oxopropyl phosphate → 2-Oxoglutarate + L-Histidinol phosphate  (cytosol)
   Genes: WP_057664261.1

10. Histidinol-phosphatase, EC 3.1.3.15
   H2O + L-Histidinol phosphate → L-Histidinol + Phosphate  (cytosol)
   Genes: WP_057664264.1

11. Histidinol dehydrogenase, EC 1.1.1.23
   H2O + L-Histidinol + 2 NAD+ → 3 H+ + L-Histidine + 2 NADH  (cytosol)
   Genes: WP_057664257.1

12. Histidase r, EC 4.3.1.3
   L-Histidine → Ammonium + Urocanate  (cytosol)
   Genes: WP_057666994.1

13. Urocanase, EC 4.2.1.49
   H2O + Urocanate → 4-Imidazolone-5-propanoate  (cytosol)

14. Imidazolonepropionase, EC 3.5.2.7
   H2O + 4-Imidazolone-5-propanoate → H+ + N-Formimidoyl-L-glutamate  (cytosol)
   Genes: WP_083488125.1